Purine metabolism - Peribacillus simplex
KEGG pathway bsj00230
Organism: Peribacillus simplex (Prokaryotes > Bacteria > Bacilli > Peribacillus)
The steps and any description are KEGG's general ones. This genome's genes are matched to them by orthology.
Class: Metabolism > Nucleotide metabolism

De novo purine biosynthesis, PRPP + glutamine => IMP (module M00048, complete in this genome):
Step 1: 5-Phospho-alpha-D-ribose 1-diphosphate + L-Glutamine => 5-Phosphoribosylamine. 5-Phosphoribosylamine + Diphosphate + L-Glutamate <=> L-Glutamine + 5-Phospho-alpha-D-ribose 1-diphosphate + H2O (R01072, EC 2.4.2.14). Catalysed by amidophosphoribosyltransferase: UP17_17120, UP17_01985.
Step 2: 5-Phosphoribosylamine => 5'-Phosphoribosylglycinamide. ATP + 5-Phosphoribosylamine + Glycine <=> ADP + Orthophosphate + 5'-Phosphoribosylglycinamide (R04144, EC 6.3.4.13). Catalysed by phosphoribosylamine---glycine ligase: UP17_02005.
Step 3: 5'-Phosphoribosylglycinamide => 5'-Phosphoribosyl-N-formylglycinamide. 10-Formyltetrahydrofolate + 5'-Phosphoribosylglycinamide <=> Tetrahydrofolate + 5'-Phosphoribosyl-N-formylglycinamide (R04325, EC 2.1.2.2). Catalysed by phosphoribosylglycinamide formyltransferase 1: UP17_01995. Alternatively: Formate + ATP + 5'-Phosphoribosylglycinamide <=> ADP + Orthophosphate + 5'-Phosphoribosyl-N-formylglycinamide (R06974, EC 6.3.1.21). Catalysed by phosphoribosylglycinamide formyltransferase 2: purT (UP17_22610).
Step 4: 5'-Phosphoribosyl-N-formylglycinamide => 2-(Formamido)-N1-(5'-phosphoribosyl)acetamidine. ATP + 5'-Phosphoribosyl-N-formylglycinamide + L-Glutamine + H2O <=> ADP + Orthophosphate + 2-(Formamido)-N1-(5'-phosphoribosyl)acetamidine + L-Glutamate (R04463, EC 6.3.5.3). Catalysed by phosphoribosylformylglycinamidine synthase subunit PurS: UP17_01970; phosphoribosylformylglycinamidine synthase subunit PurQ / glutaminase: UP17_01975; phosphoribosylformylglycinamidine synthase subunit PurL: UP17_01980.
Step 5: 2-(Formamido)-N1-(5'-phosphoribosyl)acetamidine => Aminoimidazole ribotide. ATP + 2-(Formamido)-N1-(5'-phosphoribosyl)acetamidine <=> ADP + Orthophosphate + Aminoimidazole ribotide (R04208, EC 6.3.3.1). Catalysed by phosphoribosylformylglycinamidine cyclo-ligase: UP17_01990.
Step 6: Aminoimidazole ribotide => 5-Carboxyamino-1-(5-phospho-D-ribosyl)imidazole. ATP + Aminoimidazole ribotide + HCO3- <=> ADP + Orthophosphate + 5-Carboxyamino-1-(5-phospho-D-ribosyl)imidazole (R07404, EC 6.3.4.18). Catalysed by 5-(carboxyamino)imidazole ribonucleotide synthase: UP17_01955.
Step 7: 5-Carboxyamino-1-(5-phospho-D-ribosyl)imidazole <=> 1-(5-Phospho-D-ribosyl)-5-amino-4-imidazolecarboxylate (R07405, EC 5.4.99.18). Catalysed by 5-(carboxyamino)imidazole ribonucleotide mutase: UP17_01950.
Step 8: 1-(5-Phospho-D-ribosyl)-5-amino-4-imidazolecarboxylate <=> 1-(5'-Phosphoribosyl)-5-amino-4-(N-succinocarboxamide)-imidazole. ATP + 1-(5-Phospho-D-ribosyl)-5-amino-4-imidazolecarboxylate + L-Aspartate <=> ADP + Orthophosphate + 1-(5'-Phosphoribosyl)-5-amino-4-(N-succinocarboxamide)-imidazole (R04591, EC 6.3.2.6). Catalysed by phosphoribosylaminoimidazole-succinocarboxamide synthase: UP17_01965.
Step 9: 1-(5'-Phosphoribosyl)-5-amino-4-(N-succinocarboxamide)-imidazole <=> 1-(5'-Phosphoribosyl)-5-amino-4-imidazolecarboxamide. 1-(5'-Phosphoribosyl)-5-amino-4-(N-succinocarboxamide)-imidazole <=> Fumarate + 1-(5'-Phosphoribosyl)-5-amino-4-imidazolecarboxamide (R04559, EC 4.3.2.2). Catalysed by adenylosuccinate lyase: UP17_01960.
Step 10: 1-(5'-Phosphoribosyl)-5-amino-4-imidazolecarboxamide => 1-(5'-Phosphoribosyl)-5-formamido-4-imidazolecarboxamide. 10-Formyltetrahydrofolate + 1-(5'-Phosphoribosyl)-5-amino-4-imidazolecarboxamide <=> Tetrahydrofolate + 1-(5'-Phosphoribosyl)-5-formamido-4-imidazolecarboxamide (R04560, EC 2.1.2.3). Catalysed by phosphoribosylaminoimidazolecarboxamide formyltransferase / IMP cyclohydrolase: purH (UP17_02000).
Step 11: 1-(5'-Phosphoribosyl)-5-formamido-4-imidazolecarboxamide <=> IMP. IMP + H2O <=> 1-(5'-Phosphoribosyl)-5-formamido-4-imidazolecarboxamide (R01127, EC 3.5.4.10). Catalysed by phosphoribosylaminoimidazolecarboxamide formyltransferase / IMP cyclohydrolase: purH.

Guanine ribonucleotide biosynthesis, IMP => GDP,GTP (module M00050, complete in this genome):
Step 1: IMP => Xanthosine 5'-phosphate. IMP + NAD+ + H2O <=> Xanthosine 5'-phosphate + NADH + H+ (R01130, EC 1.1.1.205). Catalysed by IMP dehydrogenase: UP17_00070.
Step 2: Xanthosine 5'-phosphate => GMP. ATP + Xanthosine 5'-phosphate + Ammonia <=> AMP + Diphosphate + GMP (R01230, EC 6.3.5.2). Catalysed by GMP synthase (glutamine-hydrolysing): UP17_01870. Alternatively: ATP + Xanthosine 5'-phosphate + L-Glutamine + H2O <=> AMP + Diphosphate + GMP + L-Glutamate (R01231, EC 6.3.5.2). Catalysed by GMP synthase (glutamine-hydrolysing): UP17_01870.
Step 3: GMP <=> GDP. ATP + GMP <=> ADP + GDP (R00332, EC 2.7.4.8). Catalysed by guanylate kinase: UP17_07490.
Step 4: GDP <=> GTP. ATP + GDP <=> ADP + GTP (R00330, EC 2.7.4.6). Catalysed by nucleoside-diphosphate kinase: UP17_15395.

Adenine ribonucleotide biosynthesis, IMP => ADP,ATP (module M00049, complete in this genome):
Step 1: IMP => N6-(1,2-Dicarboxyethyl)-AMP. GTP + IMP + L-Aspartate <=> GDP + Orthophosphate + N6-(1,2-Dicarboxyethyl)-AMP (R01135, EC 6.3.4.4). Catalysed by adenylosuccinate synthase: UP17_24930.
Step 2: N6-(1,2-Dicarboxyethyl)-AMP => AMP. N6-(1,2-Dicarboxyethyl)-AMP <=> Fumarate + AMP (R01083, EC 4.3.2.2). Catalysed by adenylosuccinate lyase: UP17_01960.
Step 3: AMP <=> ADP. ATP + AMP <=> 2 ADP (R00127, EC 2.7.4.3). Catalysed by adenylate kinase: UP17_00795.
Step 4: ADP <=> ATP. ATP + NDP <=> ADP + Nucleoside triphosphate (R00331, EC 2.7.4.6). Catalysed by nucleoside-diphosphate kinase: UP17_15395.

Deoxyribonucleotide biosynthesis, ADP/GDP/CDP/UDP => dATP/dGTP/dCTP/dUTP (module M00053, complete in this genome):
Step 1: ADP => dADP. dADP + Thioredoxin disulfide + H2O <=> Thioredoxin + ADP (R02017, EC 1.17.4.1). Catalysed by ribonucleoside-diphosphate reductase alpha chain: UP17_05060, UP17_16200; ribonucleoside-diphosphate reductase beta chain: UP17_05055, UP17_13055.
Step 2: dADP <=> dATP. ATP + dADP <=> ADP + dATP (R01137, EC 2.7.4.6). Catalysed by nucleoside-diphosphate kinase: UP17_15395.
Step 3: New starting compound: GDP => dGDP. dGDP + Thioredoxin disulfide + H2O <=> GDP + Thioredoxin (R02019, EC 1.17.4.1). Catalysed by ribonucleoside-diphosphate reductase alpha chain: UP17_05060, UP17_16200; ribonucleoside-diphosphate reductase beta chain: UP17_05055, UP17_13055.
Step 4: dGDP <=> dGTP. ATP + dGDP <=> ADP + dGTP (R01857, EC 2.7.4.6). Catalysed by nucleoside-diphosphate kinase: UP17_15395.
Step 5: New starting compound: CDP => dCDP. dCDP + Thioredoxin disulfide + H2O <=> Thioredoxin + CDP (R02024, EC 1.17.4.1). Catalysed by ribonucleoside-diphosphate reductase alpha chain: UP17_05060, UP17_16200; ribonucleoside-diphosphate reductase beta chain: UP17_05055, UP17_13055.
Step 6: dCDP => dCTP. ATP + dCDP <=> ADP + dCTP (R02326, EC 2.7.4.6). Catalysed by nucleoside-diphosphate kinase: UP17_15395.
Step 7: New starting compound: UDP => dUDP. dUDP + Thioredoxin disulfide + H2O <=> Thioredoxin + UDP (R02018, EC 1.17.4.1). Catalysed by ribonucleoside-diphosphate reductase alpha chain: UP17_05060, UP17_16200; ribonucleoside-diphosphate reductase beta chain: UP17_05055, UP17_13055.
Step 8: dUDP => dUTP. ATP + dUDP <=> ADP + dUTP (R02331, EC 2.7.4.6). Catalysed by nucleoside-diphosphate kinase: UP17_15395.

Adenine ribonucleotide degradation, AMP => Urate (module M00958, partly present):
Step 1: AMP => IMP. Reaction R00181. No gene is listed for this step.
Step 2: IMP => Inosine. IMP + H2O <=> Inosine + Orthophosphate (R01126, EC 3.1.3.5). Catalysed by 5'-nucleotidase: UP17_23110.
Step 3: From the substrate of step 1: AMP => Adenosine. AMP + H2O <=> Adenosine + Orthophosphate (R00183, EC 3.1.3.5). Catalysed by 5'-nucleotidase: UP17_23110.
Step 4: Adenosine => Inosine. Adenosine + H2O <=> Inosine + Ammonia (R01560, EC 3.5.4.4). Catalysed by purine-nucleoside/S-methyl-5'-thioadenosine phosphorylase / adenosine deaminase: UP17_07375.
Step 5: Inosine <=> Hypoxanthine. Inosine + Orthophosphate <=> Hypoxanthine + alpha-D-Ribose 1-phosphate (R01863, EC 2.4.2.1). Catalysed by purine-nucleoside phosphorylase: UP17_15765; purine-nucleoside phosphorylase: UP17_14200; purine-nucleoside/S-methyl-5'-thioadenosine phosphorylase / adenosine deaminase: UP17_07375.
Step 6: Hypoxanthine => Xanthine. Reaction R01768 or R01769. No gene is listed for this step.
Step 7: Xanthine => Urate. Reaction R02103 or R02107. No gene is listed for this step.

Guanine ribonucleotide degradation, GMP => Urate (module M00959, partly present):
Step 1: GMP => Guanosine. GMP + H2O <=> Guanosine + Orthophosphate (R01227, EC 3.1.3.5). Catalysed by 5'-nucleotidase: UP17_23110.
Step 2: Guanosine <=> Guanine. Guanosine + Orthophosphate <=> Guanine + alpha-D-Ribose 1-phosphate (R02147, EC 2.4.2.1). Catalysed by purine-nucleoside phosphorylase: UP17_15765; purine-nucleoside phosphorylase: UP17_14200; purine-nucleoside/S-methyl-5'-thioadenosine phosphorylase / adenosine deaminase: UP17_07375.
Step 3: Guanine => Xanthine. Guanine + H2O <=> Xanthine + Ammonia (R01676, EC 3.5.4.3). Catalysed by guanine deaminase: UP17_13120.
Step 4: Xanthine => Urate. Reaction R02103 or R02107. No gene is listed for this step.

Further reactions:
  (S)-Allantoin <=> Allantoate. (S)-Allantoin + H2O <=> Allantoate (R02425, EC 3.5.2.5). Catalysed by allantoinase: UP17_04870.
  D-Ribose 5-phosphate => 5-Phospho-alpha-D-ribose 1-diphosphate. ATP + D-Ribose 5-phosphate <=> AMP + 5-Phospho-alpha-D-ribose 1-diphosphate (R01049, EC 2.7.6.1). Catalysed by ribose-phosphate pyrophosphokinase: UP17_00295.
  1-(5'-Phosphoribosyl)-5-amino-4-imidazolecarboxamide <=> 5-Amino-4-imidazolecarboxyamide. 1-(5'-Phosphoribosyl)-5-amino-4-imidazolecarboxamide + Diphosphate <=> 5-Amino-4-imidazolecarboxyamide + 5-Phospho-alpha-D-ribose 1-diphosphate (R04378, EC 2.4.2.7). Catalysed by adenine phosphoribosyltransferase: UP17_17385.
  Adenine => Hypoxanthine. Adenine + H2O <=> Hypoxanthine + Ammonia (R01244, EC 3.5.4.2). Catalysed by adenine deaminase: UP17_02015.
  Hypoxanthine => IMP. IMP + Diphosphate <=> Hypoxanthine + 5-Phospho-alpha-D-ribose 1-diphosphate (R01132, EC 2.4.2.8). Catalysed by hypoxanthine phosphoribosyltransferase: UP17_00395.
  Adenine <=> Deoxyadenosine. Deoxyadenosine + Orthophosphate <=> Adenine + 2-Deoxy-D-ribose 1-phosphate (R02557, EC 2.4.2.1). Catalysed by purine-nucleoside phosphorylase: UP17_15765; purine-nucleoside phosphorylase: UP17_14200.
  Deoxyadenosine => dAMP. ATP + Deoxyadenosine <=> ADP + dAMP (R02089, EC 2.7.1.76). Catalysed by deoxyadenosine/deoxycytidine kinase: UP17_00090.
  dAMP <=> dADP. ATP + dAMP <=> ADP + dADP (R01547, EC 2.7.4.3). Catalysed by adenylate kinase: UP17_00795.
  dAMP <=> Deoxyadenosine. dAMP + H2O <=> Deoxyadenosine + Orthophosphate (R02088, EC 3.1.3.5). Catalysed by 5'-nucleotidase: UP17_23110.
  Deoxyinosine <=> Hypoxanthine. Deoxyinosine + Orthophosphate <=> Hypoxanthine + 2-Deoxy-D-ribose 1-phosphate (R02748, EC 2.4.2.1). Catalysed by purine-nucleoside phosphorylase: UP17_15765; purine-nucleoside phosphorylase: UP17_14200.
  AMP <=> Adenine. AMP + Diphosphate <=> Adenine + 5-Phospho-alpha-D-ribose 1-diphosphate (R00190, EC 2.4.2.7). Catalysed by adenine phosphoribosyltransferase: UP17_17385.
  Adenosine <=> Adenine. Adenosine + Orthophosphate <=> Adenine + alpha-D-Ribose 1-phosphate (R01561, EC 2.4.2.1). Catalysed by purine-nucleoside phosphorylase: UP17_15765; purine-nucleoside phosphorylase: UP17_14200; purine-nucleoside/S-methyl-5'-thioadenosine phosphorylase / adenosine deaminase: UP17_07375.
  Xanthine => Xanthosine 5'-phosphate. Xanthosine 5'-phosphate + Diphosphate <=> Xanthine + 5-Phospho-alpha-D-ribose 1-diphosphate (R02142, EC 2.4.2.22, 2.4.2.8). Catalysed by hypoxanthine phosphoribosyltransferase: UP17_00395; xanthine phosphoribosyltransferase: UP17_15075.
  Xanthosine 5'-phosphate => Xanthosine. Xanthosine 5'-phosphate + H2O <=> Xanthosine + Orthophosphate (R02719, EC 3.1.3.5). Catalysed by 5'-nucleotidase: UP17_23110.
  Xanthosine <=> Xanthine. Xanthosine + Orthophosphate <=> Xanthine + alpha-D-Ribose 1-phosphate (R02297, EC 2.4.2.1). Catalysed by purine-nucleoside phosphorylase: UP17_15765; purine-nucleoside phosphorylase: UP17_14200.
  Allantoate => (S)-Ureidoglycine. Allantoate + H2O <=> (S)-Ureidoglycine + Ammonia + CO2 (R02423, EC 3.5.3.9). Catalysed by allantoate deiminase: UP17_04860.
  Urea => HCO3- + Ammonia. Urea + 2 H2O <=> HCO3- + 2 Ammonia (R13420, EC 3.5.1.5). Catalysed by urease subunit alpha: ureC (UP17_03340); urease subunit beta: UP17_03335; urease subunit gamma: UP17_03330.
  (S)-Ureidoglycine => Glycine + Oxalureate. (S)-Ureidoglycine + Glyoxylate <=> Glycine + Oxalureate (R10908, EC 2.6.1.112). Catalysed by (S)-ureidoglycine---glyoxylate transaminase: UP17_04865.
  GMP => IMP. IMP + Ammonia + NADP+ <=> GMP + NADPH + H+ (R01134, EC 1.7.1.7). Catalysed by GMP reductase: UP17_18720.
  Guanine => GMP. GMP + Diphosphate <=> Guanine + 5-Phospho-alpha-D-ribose 1-diphosphate (R01229, EC 2.4.2.22, 2.4.2.8). Catalysed by hypoxanthine phosphoribosyltransferase: UP17_00395; xanthine phosphoribosyltransferase: UP17_15075.
  dGTP => dGMP. dGTP + H2O <=> dGMP + Diphosphate (R01855, EC 3.6.1.-). Catalysed by XTP/dITP diphosphohydrolase: UP17_17810.
  dGMP <=> Deoxyguanosine. dGMP + H2O <=> Deoxyguanosine + Orthophosphate (R01968, EC 3.1.3.5). Catalysed by 5'-nucleotidase: UP17_23110.
  dGMP <=> dGDP. ATP + dGMP <=> ADP + dGDP (R02090, EC 2.7.4.8). Catalysed by guanylate kinase: UP17_07490.
  N6-Succino-2-amino-2'-deoxyadenylate => dZMP. N6-Succino-2-amino-2'-deoxyadenylate <=> dZMP + Fumarate (R12851, EC 4.3.2.2). Catalysed by adenylosuccinate lyase: UP17_01960.
  dZMP => dZDP. dZMP + ATP <=> dZDP + ADP (R12852, EC 2.7.4.8). Catalysed by guanylate kinase: UP17_07490.
  dZDP => dZTP. dZDP + ATP <=> dZTP + ADP (R12853, EC 2.7.4.6). Catalysed by nucleoside-diphosphate kinase: UP17_15395.
  Deoxyguanosine <=> Guanine. Deoxyguanosine + Orthophosphate <=> Guanine + 2-Deoxy-D-ribose 1-phosphate (R01969, EC 2.4.2.1). Catalysed by purine-nucleoside phosphorylase: UP17_15765; purine-nucleoside phosphorylase: UP17_14200.
  GTP => Guanosine 3'-diphosphate 5'-triphosphate. ATP + GTP <=> AMP + Guanosine 3'-diphosphate 5'-triphosphate (R00429, EC 2.7.6.5). Catalysed by GTP diphosphokinase / guanosine-3',5'-bis(diphosphate) 3'-diphosphatase: UP17_17370; GTP pyrophosphokinase: UP17_06050.
  Guanosine 3',5'-bis(diphosphate) <=> GDP. Guanosine 3',5'-bis(diphosphate) + H2O <=> GDP + Diphosphate (R00336, EC 3.1.7.2). Catalysed by GTP diphosphokinase / guanosine-3',5'-bis(diphosphate) 3'-diphosphatase: UP17_17370.
  ITP => IDP. ITP + H2O <=> IDP + Orthophosphate (R00719, EC 3.6.1.73). Catalysed by inosine/xanthosine triphosphatase: yjjX (UP17_18530).
  IDP <=> ITP. ATP + IDP <=> ADP + ITP (R00722, EC 2.7.4.6). Catalysed by nucleoside-diphosphate kinase: UP17_15395.
  ITP => IMP. ITP + H2O <=> IMP + Diphosphate (R00720, EC 3.6.1.66). Catalysed by XTP/dITP diphosphohydrolase: UP17_17810.
  ADP-ribose => D-Ribose 5-phosphate. ADP-ribose + H2O <=> AMP + D-Ribose 5-phosphate (R01054, EC 3.6.1.13, 3.6.1.-). Catalysed by ADP-ribose diphosphatase: UP17_15805.
  alpha-D-Ribose 1-phosphate <=> D-Ribose 5-phosphate (R01057, EC 5.4.2.2, 5.4.2.7). Catalysed by phosphoglucomutase: UP17_12685, UP17_21585, UP17_04680; phosphopentomutase: UP17_15770.
  XTP => Xanthosine 5'-phosphate. XTP + H2O <=> Xanthosine 5'-phosphate + Diphosphate (R02720, EC 3.6.1.66). Catalysed by XTP/dITP diphosphohydrolase: UP17_17810.
  dIDP <=> dITP. ATP + dIDP <=> ADP + dITP (R03530, EC 2.7.4.6). Catalysed by nucleoside-diphosphate kinase: UP17_15395.
  dITP => 2'-Deoxyinosine 5'-phosphate. dITP + H2O <=> 2'-Deoxyinosine 5'-phosphate + Diphosphate (R03531, EC 3.6.1.66). Catalysed by XTP/dITP diphosphohydrolase: UP17_17810.
  2',3'-Cyclic AMP => 3'-AMP. 2',3'-Cyclic AMP + H2O <=> 3'-AMP (R03537, EC 3.1.4.16). Catalysed by 2',3'-cyclic-nucleotide 2'-phosphodiesterase: UP17_08180.
  2',3'-Cyclic GMP => Guanosine 3'-phosphate. 2',3'-Cyclic GMP + H2O <=> Guanosine 3'-phosphate (R05135, EC 3.1.4.16). Catalysed by 2',3'-cyclic-nucleotide 2'-phosphodiesterase: UP17_08180.
  Sulfate => Adenylyl sulfate. ATP + Sulfate <=> Diphosphate + Adenylyl sulfate (R00529, EC 2.7.7.4). Catalysed by sulfate adenylyltransferase: sat (UP17_13300), sat (UP17_12960).
  Adenylyl sulfate => 3'-Phosphoadenylyl sulfate. ATP + Adenylyl sulfate <=> ADP + 3'-Phosphoadenylyl sulfate (R00509, EC 2.7.1.25). Catalysed by adenylylsulfate kinase: UP17_13305, UP17_12955.

Modules complete in this genome:
  De novo purine biosynthesis, PRPP + glutamine => IMP (M00048)
  Adenine ribonucleotide biosynthesis, IMP => ADP,ATP (M00049)
  Guanine ribonucleotide biosynthesis, IMP => GDP,GTP (M00050)
  Deoxyribonucleotide biosynthesis, ADP/GDP/CDP/UDP => dATP/dGTP/dCTP/dUTP (M00053)
  PRPP biosynthesis, ribose-5P => PRPP (M00005)
